# Cell wall organisation > cellulose > cellulose-hemicellulose network assembly > regulatory protein (KOBITO)

Organism: Lotus japonicus
Source: MapMan bin assignment (PLAZA 5.0)

Genes assigned to this bin (2):
- Lj1g0001796
- Lj3g0013780

Identifier: 21.1.2.3
Parent bin: Cell wall organisation > cellulose > cellulose-hemicellulose network assembly
